Lipoate biosynthesis in Devriesea agamarum IMP2

Genome GCF_900070355.1 (Actinomycetota); 2 of 3 orthologous groups present.

- LipA, Lipoate synthase (COG0320; EC 2.8.1.8): BN1724_RS02325 (WP_058234062.1, 340 aa)
- LipB, Lipoate-protein ligase B (COG0321; EC 2.3.1.181): BN1724_RS02320 (WP_058235707.1, 232 aa)
Not found in this genome: LplA (COG0095)
